MapMan bin: tetrapyrrole synthesis > urogen III methylase
Species: Physcomitrium patens
Database: MapMan bin assignment (MapMan 3, cosmoss V1.6)
Identifier: 19.30
Parent bin: tetrapyrrole synthesis

Genes assigned to this bin (3):
- Pp1s10_64V6.1
- Pp1s10125_1V6.1
- Pp1s58_172V6.1
